Pathway: Phenylalanine metabolism - Sphingobacterium sp. DR205
KEGG pathway spdr00360
Organism: Sphingobacterium sp. DR205 (Prokaryotes > Bacteria > Bacteroidota > Sphingobacterium)
Genes are placed on KEGG's reference pathway by orthology. The organism may not use every step.
Class: Metabolism > Amino acid metabolism

Reactions
Phenylacetyl-CoA => 2-(1,2-Epoxy-1,2-dihydrophenyl)acetyl-CoA. Phenylacetyl-CoA + Oxygen + NADPH + H+ <=> 2-(1,2-Epoxy-1,2-dihydrophenyl)acetyl-CoA + H2O + NADP+ (R09838, EC 1.14.13.149). Catalysed by ring-1,2-phenylacetyl-CoA epoxidase subunit PaaE: G6053_09595.
Phenylpyruvate <=> L-Phenylalanine. L-Phenylalanine + 2-Oxoglutarate <=> Phenylpyruvate + L-Glutamate (R00694, EC 2.6.1.1, 2.6.1.9). Catalysed by aspartate aminotransferase: G6053_11240, G6053_12225, G6053_24615; histidinol-phosphate aminotransferase: hisC (G6053_03595).
D-Phenylalanine => Phenylpyruvate. D-Phenylalanine + H2O + Quinone <=> Phenylpyruvate + Ammonia + Hydroquinone (R01374, EC 1.4.5.1). Catalysed by D-amino-acid dehydrogenase: G6053_08355.
Phenylpyruvate => 2-Hydroxyphenylacetate. Phenylpyruvate + Oxygen <=> 2-Hydroxyphenylacetate + CO2 (R01372, EC 1.13.11.27). Catalysed by 4-hydroxyphenylpyruvate dioxygenase: hppD (G6053_20685).
L-Phenylalanine => 2-Phenylacetamide. L-Phenylalanine + Oxygen <=> 2-Phenylacetamide + CO2 (R00698, EC 1.11.1.21). Catalysed by catalase-peroxidase: katG (G6053_09070).
Phenethylamine <=> Phenylacetaldehyde. Phenethylamine + Oxygen + H2O <=> Phenylacetaldehyde + Ammonia + Hydrogen peroxide (R02613, EC 1.4.3.4). Catalysed by monoamine oxidase: G6053_17355.
L-Phenylalanine => L-Tyrosine. Tetrahydrobiopterin + L-Phenylalanine + Oxygen <=> Dihydrobiopterin + L-Tyrosine + H2O (R01795, EC 1.14.16.1). Catalysed by phenylalanine-4-hydroxylase: G6053_20730.
